A KEGG organism pathway
Organism: Burkholderia mayonis (Prokaryotes > Bacteria > Betaproteobacteria > Burkholderia)
Projected from a reference pathway through KEGG orthologs, so not all of it need apply to this organism.

[Reactions]
* Sphingosine 1-phosphate => Ethanolamine phosphate. Sphingosine 1-phosphate <=> Ethanolamine phosphate + Hexadecenal (R06516, EC 4.1.2.27). Catalysed by sphinganine-1-phosphate aldolase: WS70_27570.
* Sphinganine 1-phosphate => Ethanolamine phosphate. Sphinganine 1-phosphate <=> Ethanolamine phosphate + Hexadecanal (R02464, EC 4.1.2.27). Catalysed by sphinganine-1-phosphate aldolase: WS70_27570.
* Digalactosylceramide => Galactosylceramide. Digalactosylceramide + H2O <=> Galactosylceramide + D-Galactose (R04019, EC 3.2.1.22). Catalysed by alpha-galactosidase: WS70_08760.
* Gangliotriaosylceramide-II3 sulfate => Lactosylceramide sulfate. Gangliotriaosylceramide-II3 sulfate + H2O <=> Lactosylceramide sulfate + N-Acetyl-D-galactosamine (R12963, EC 3.2.1.52). Catalysed by hexosaminidase: WS70_15050.
* Globoside => alpha-D-Galactosyl-(1->4)-beta-D-galactosyl-(1->4)-beta-D-glucosyl-(1<->1)-ceramide. alpha-D-Galactosyl-(1->4)-beta-D-galactosyl-(1->4)-beta-D-glucosyl-(1<->1)-ceramide + N-Acetyl-D-galactosamine <=> Globoside + H2O (R04184, EC 3.2.1.52). Catalysed by hexosaminidase: WS70_15050.
* alpha-D-Galactosyl-(1->4)-beta-D-galactosyl-(1->4)-beta-D-glucosyl-(1<->1)-ceramide => Lactosylceramide. alpha-D-Galactosyl-(1->4)-beta-D-galactosyl-(1->4)-beta-D-glucosyl-(1<->1)-ceramide + H2O <=> D-Galactose + Lactosylceramide (R03618, EC 3.2.1.22). Catalysed by alpha-galactosidase: WS70_08760.
* N-Acetyl-D-galactosaminyl-(N-acetylneuraminyl)-D-galactosyl-D-glucosylceramide => GM3. N-Acetyl-D-galactosaminyl-(N-acetylneuraminyl)-D-galactosyl-D-glucosylceramide + H2O <=> GM3 + N-Acetyl-D-galactosamine (R04586, EC 3.2.1.52). Catalysed by hexosaminidase: WS70_15050.
* GA2 => Lactosylceramide. GA2 + H2O <=> Lactosylceramide + N-Acetyl-D-galactosamine (R03492, EC 3.2.1.52). Catalysed by hexosaminidase: WS70_15050.

Name of this pathway: Sphingolipid metabolism - Burkholderia mayonis
KEGG pathway buu00600
Class: Metabolism > Lipid metabolism
